Fatty acid metabolism in Onchocerca ochengi

Class: Lipid metabolism. Proteins placed by automatic annotation (unreviewed entries).

Other members. Genes: NOO_LOCUS11372 (A0A182ET98), NOO_LOCUS11871 (A0A3P7KE62)
